Reactions with no subsystem in Lactobacillus kunkeei MP2
Subsystem of AGORA2 Lactobacillus kunkeei MP2, a genome-scale metabolic model of Lactobacillus kunkeei MP2, version 2.01. It holds 1 reaction.

- 0.0030965 10-Formyltetrahydrofolate + 0.0030965 2-Demethylmenaquinone 8 + 0.0030965 5-Methyltetrahydrofolate + 0.0030965 acyl carrier protein + 0.025011 Peptidoglycan polymer (n subunits) + 0.0030965 Adenosylcobalamin + 0.42793 L-alanine + 0.0030965 S-Adenosyl-L-methionine + 0.2467 L-arginine + 0.20083 L-asparagine + 0.20083 L-aspartate + 40.1102 ATP + 0.0030965 calcium(2+) + 0.0030965 Chloride + 0.010648 cardiolipin (tetraoctadecanoyl, n-C18:0) + 0.010648 cardiolipin (14-methyl-hexadecanoyl, anteiso-C17) + 0.010648 cardiolipin (15-methyl-hexadecanoyl, iso-C17) + 0.0030965 Coenzyme A + 0.0030965 Co2+ + 0.084104 CTP + 0.0030965 Cu2+ + 0.076147 L-cysteine + 0.020232 dATP + 0.011814 dCTP + 0.011814 dGTP + DNA replication + 0.020232 dTTP + 0.0030965 Flavin adenine dinucleotide oxidized + 0.0030965 Fe2+ + 0.0030965 Fe3+ + 0.21909 L-glutamine + 0.21909 L-glutamate + 0.50987 Glycine + 0.001806 glycerol teichoic acid (n=45), linked, unsubstituted + 0.001806 glycerol teichoic acid (n=45), linked, D-ala substituted + 0.001806 glycerol teichoic acid (n=45), linked, glucose substituted + 0.0030965 Reduced glutathione + 0.13541 GTP + 35.5403 Water + 0.079264 L-histidine + 0.2418 L-isoleucine + 0.0030965 potassium + 0.37539 L-leucine + 0.28544 L-lysine + 0.1278 L-methionine + 0.0030965 magnesium + 0.0030965 Mn2+ + 0.0030965 Menaquinone 8 + 0.0030965 Nicotinamide adenine dinucleotide + 0.0030965 Nicotinamide adenine dinucleotide phosphate + 0.010648 phosphatidylethanolamine (dioctadecanoyl, n-C18:0) + 0.010648 Phosphatidylethanolamine (14-methyl-hexadecanoyl, anteiso-C17) + 0.010648 Phosphatidylethanolamine (15-methyl-hexadecanoyl, iso-C17) + 0.010648 Phosphatidylglycerol (dioctadecanoyl, n-C18:0) + 0.010648 Phosphatidylglycerol (14-methyl-hexadecanoyl, anteiso-C17) + 0.010648 Phosphatidylglycerol (15-methyl-hexadecanoyl, iso-C17) + 0.15452 L-phenylalanine + 0.0030965 Protoheme + 0.18435 L-proline + Protein biosynthesis + 0.0030965 Putrescine + 0.0030965 Pyridoxal 5-phosphate + 0.0030965 Ubiquinone-8 + 0.0030965 Riboflavin + RNA transcription + 0.17946 L-serine + 0.0030965 Siroheme + 0.0030965 sulfate + 0.0030965 Spermidine + 0.001885 minor teichoic acid (acetylgalactosamine glucose phosphate, n=30) + 0.0030965 5,6,7,8-Tetrahydrofolate + 0.0030965 Thiamine diphosphate + 0.21107 L-threonine + 0.047202 L-tryptophan + 0.12068 L-tyrosine + 0.025011 Undecaprenyl diphosphate + 0.090832 UTP + 0.35223 L-valine + 0.0030965 Zinc => 0.025011 Peptidoglycan polymer (n-1 subunits) + 40 ADP + 0.0030965 apoprotein + Produced biomass + 0.0030965 Cobinamide + 0.0030965 5,6-Dimethylbenzimidazole + 40 proton + 39.9969 hydrogenphosphate + 0.48461 Diphosphate in the cytoplasm. bio1, no gene assigned.